Pathway: Ubiquinone and other terpenoid-quinone biosynthesis - Usitatibacter rugosus
KEGG pathway uru00130
Organism: Usitatibacter rugosus (Prokaryotes > Bacteria > Betaproteobacteria > Usitatibacter)
Derived from the reference map by orthology, which does not show that the pathway is active here.
Class: Metabolism > Metabolism of cofactors and vitamins

Ubiquinone biosynthesis, prokaryotes, chorismate (+ polyprenyl-PP) => ubiquinol (module M00117, partly present)
Step 1: Chorismate <=> 4-Hydroxybenzoate. 4-Hydroxybenzoate + Pyruvate <=> Chorismate (R01302, EC 4.1.3.40). Catalysed by chorismate lyase: ubiC (DSM104443_00098).
Step 2: 4-Hydroxybenzoate + all-trans-Polyprenyl diphosphate => 4-Hydroxy-3-polyprenylbenzoate. all-trans-Polyprenyl diphosphate + 4-Hydroxybenzoate <=> 4-Hydroxy-3-polyprenylbenzoate + Diphosphate (R05000, EC 2.5.1.39). Catalysed by 4-hydroxybenzoate polyprenyltransferase: ubiA (DSM104443_00100).
Step 3: 4-Hydroxy-3-polyprenylbenzoate => 2-Polyprenylphenol. Reaction R04985. No gene is listed for this step.
Step 4: 2-Polyprenylphenol => 2-Polyprenyl-6-hydroxyphenol. 2-Polyprenylphenol + NADPH + H+ + Oxygen <=> 2-Polyprenyl-6-hydroxyphenol + NADP+ + H2O (R08768, EC 1.14.13.240). Catalysed by 2-polyprenylphenol 6-hydroxylase: ubiI (DSM104443_00408).
Step 5: 2-Polyprenyl-6-hydroxyphenol => 2-Polyprenyl-6-methoxyphenol. 2-Polyprenyl-6-hydroxyphenol + S-Adenosyl-L-methionine <=> 2-Polyprenyl-6-methoxyphenol + S-Adenosyl-L-homocysteine (R08769, EC 2.1.1.222). Catalysed by 2-polyprenyl-6-hydroxyphenyl methylase / 3-demethylubiquinone-9 3-methyltransferase: ubiG (DSM104443_02646).
Step 6: 2-Polyprenyl-6-methoxyphenol => 2-Methoxy-6-all-trans-polyprenyl-1,4-benzoquinol. 2-Polyprenyl-6-methoxyphenol + Oxygen <=> 2-Methoxy-6-all-trans-polyprenyl-1,4-benzoquinol + H2O (R12658, EC 1.14.13.-). Catalysed by 2-octaprenyl-6-methoxyphenol hydroxylase: ubiH (DSM104443_00407).
Step 7: 2-Methoxy-6-all-trans-polyprenyl-1,4-benzoquinol => 5-Methoxy-2-methyl-3-(all-trans-polyprenyl)benzene-1,4-diol. S-Adenosyl-L-methionine + 2-Methoxy-6-all-trans-polyprenyl-1,4-benzoquinol <=> S-Adenosyl-L-homocysteine + 5-Methoxy-2-methyl-3-(all-trans-polyprenyl)benzene-1,4-diol (R09737, EC 2.1.1.201). Catalysed by demethylmenaquinone methyltransferase / 2-methoxy-6-polyprenyl-1,4-benzoquinol methylase: ubiE (DSM104443_04128).
Step 8: 5-Methoxy-2-methyl-3-(all-trans-polyprenyl)benzene-1,4-diol => 3-Demethylubiquinol. 5-Methoxy-2-methyl-3-(all-trans-polyprenyl)benzene-1,4-diol + Reduced acceptor + Oxygen <=> 3-Demethylubiquinol + Acceptor + H2O (R12067, EC 1.14.99.60). Catalysed by 3-demethoxyubiquinol 3-hydroxylase: coq7 (DSM104443_00420).
Step 9: 3-Demethylubiquinol => Ubiquinol. S-Adenosyl-L-methionine + 3-Demethylubiquinol <=> S-Adenosyl-L-homocysteine + Ubiquinol (R12657, EC 2.1.1.64). Catalysed by 2-polyprenyl-6-hydroxyphenyl methylase / 3-demethylubiquinone-9 3-methyltransferase: ubiG.

Further reactions
* 1,4-Dihydroxy-2-naphthoyl-CoA => 1,4-Dihydroxy-2-naphthoate. 1,4-Dihydroxy-2-naphthoyl-CoA + H2O <=> 1,4-Dihydroxy-2-naphthoate + CoA (R07262, EC 3.1.2.28). Catalysed by 1,4-dihydroxy-2-naphthoyl-CoA hydrolase: DSM104443_02419.
* Demethylmenaquinol => Menaquinol. Demethylmenaquinol + S-Adenosyl-L-methionine <=> Menaquinol + S-Adenosyl-L-homocysteine (R09736, EC 2.1.1.163). Catalysed by demethylmenaquinone methyltransferase / 2-methoxy-6-polyprenyl-1,4-benzoquinol methylase: ubiE.
* Phylloquinone => Phylloquinol. Phylloquinone + NADH + H+ <=> Phylloquinol + NAD+ (R03816, EC 1.6.5.2). Catalysed by NAD(P)H dehydrogenase (quinone): DSM104443_03244.
* Links 2-Polyprenyl-3-methyl-6-methoxy-1,4-benzoquinone and 2-Polyprenyl-3-methyl-5-hydroxy-6-methoxy-1,4-benzoquinone. 2-Polyprenyl-3-methyl-6-methoxy-1,4-benzoquinone + Reduced acceptor + Oxygen <=> 2-Polyprenyl-3-methyl-5-hydroxy-6-methoxy-1,4-benzoquinone + Acceptor + H2O (R08775, EC 1.14.13.-). Catalysed by 3-demethoxyubiquinol 3-hydroxylase: coq7.
* Menaquinone => Menaquinol. Menaquinone + H+ + NADH <=> Menaquinol + NAD+ (R02964, EC 1.6.5.2). Catalysed by NAD(P)H dehydrogenase (quinone): DSM104443_03244.
* 3-(4-Hydroxyphenyl)pyruvate => Homogentisate. 3-(4-Hydroxyphenyl)pyruvate + Oxygen <=> Homogentisate + CO2 (R02521, EC 1.13.11.27). Catalysed by 4-hydroxyphenylpyruvate dioxygenase: hpd (DSM104443_03475).
* 2-Polyprenyl-6-methoxyphenol + Oxygen <=> 2-Polyprenyl-6-methoxy-1,4-benzoquinone + H2O (R08773, EC 1.14.13.-). Catalysed by 2-octaprenyl-6-methoxyphenol hydroxylase: ubiH.
* 2-Polyprenyl-6-methoxy-1,4-benzoquinone + S-Adenosyl-L-methionine <=> 2-Polyprenyl-3-methyl-6-methoxy-1,4-benzoquinone + S-Adenosyl-L-homocysteine (R08774). Catalysed by demethylmenaquinone methyltransferase / 2-methoxy-6-polyprenyl-1,4-benzoquinol methylase: ubiE.
